Organism: Microvirga brassicacearum. Proteins placed by automatic annotation (unreviewed entries).

Member: glutathione gamma-glutamate hydrolase (EC 3.4.19.13); gamma-glutamyltransferase (EC 2.3.2.2). Genes: ggt (FEZ63_03015, A0A5N3PHH0)
  an S-substituted glutathione + H2O = an S-substituted L-cysteinylglycine + L-glutamate [RHEA:59468]
  glutathione + H2O = L-cysteinylglycine + L-glutamate [RHEA:28807]
  an N-terminal (5-L-glutamyl)-[peptide] + an alpha-amino acid = 5-L-glutamyl amino acid + an N-terminal L-alpha-aminoacyl-[peptide] [RHEA:23904]

Pathway: glutathione metabolism (sulfur metabolism) in Microvirga brassicacearum.
